Pathway: Peptidoglycan biosynthesis - Breoghania sp. L-A4
KEGG pathway brn00550
Organism: Breoghania sp. L-A4 (Prokaryotes > Bacteria > Alphaproteobacteria > Breoghania)
Derived from the reference map by orthology, which does not show that the pathway is active here.
Class: Metabolism > Glycan biosynthesis and metabolism

Reactions
* UDP-N-acetyl-alpha-D-glucosamine => UDP-N-acetyl-3-(1-carboxyvinyl)-D-glucosamine. Phosphoenolpyruvate + UDP-N-acetyl-alpha-D-glucosamine <=> UDP-N-acetyl-3-(1-carboxyvinyl)-D-glucosamine + Orthophosphate (R00660, EC 2.5.1.7). Catalysed by UDP-N-acetylglucosamine 1-carboxyvinyltransferase: murA (D1F64_06040).
* UDP-N-acetylmuramoyl-L-alanine => UDP-N-acetylmuramoyl-L-alanyl-D-glutamate. ATP + UDP-N-acetylmuramoyl-L-alanine + D-Glutamate <=> ADP + Orthophosphate + UDP-N-acetylmuramoyl-L-alanyl-D-glutamate (R02783, EC 6.3.2.9). Catalysed by UDP-N-acetylmuramoylalanine--D-glutamate ligase: D1F64_16540.
* MurAc(oyl-L-Ala-D-gamma-Glu-L-Lys-D-Ala-D-Ala)-diphospho-undecaprenol => Undecaprenyl-diphospho-N-acetylmuramoyl-(N-acetylglucosamine)-L-alanyl-gamma-D-glutamyl-L-lysyl-D-alanyl-D-alanine. MurAc(oyl-L-Ala-D-gamma-Glu-L-Lys-D-Ala-D-Ala)-diphospho-undecaprenol + UDP-N-acetyl-alpha-D-glucosamine <=> Undecaprenyl-diphospho-N-acetylmuramoyl-(N-acetylglucosamine)-L-alanyl-gamma-D-glutamyl-L-lysyl-D-alanyl-D-alanine + UDP (R05662, EC 2.4.1.227). Catalysed by UDP-N-acetylglucosamine--N-acetylmuramyl-(pentapeptide) pyrophosphoryl-undecaprenol N-acetylglucosamine transferase: murG (D1F64_16530).
* Undecaprenyl-diphospho-N-acetylmuramoyl-L-alanyl-D-glutamyl-meso-2,6-diaminopimeloyl-D-alanyl-D-alanine => Undecaprenyl-diphospho-N-acetylmuramoyl-(N-acetylglucosamine)-L-alanyl-D-glutamyl-meso-2,6-diaminopimeloyl-D-alanyl-D-alanine. Undecaprenyl-diphospho-N-acetylmuramoyl-L-alanyl-D-glutamyl-meso-2,6-diaminopimeloyl-D-alanyl-D-alanine + UDP-N-acetyl-alpha-D-glucosamine <=> Undecaprenyl-diphospho-N-acetylmuramoyl-(N-acetylglucosamine)-L-alanyl-D-glutamyl-meso-2,6-diaminopimeloyl-D-alanyl-D-alanine + UDP (R05032, EC 2.4.1.227). Catalysed by UDP-N-acetylglucosamine--N-acetylmuramyl-(pentapeptide) pyrophosphoryl-undecaprenol N-acetylglucosamine transferase: murG.
* trans,trans-Farnesyl diphosphate => di-trans,poly-cis-Undecaprenyl diphosphate. trans,trans-Farnesyl diphosphate + 8 Isopentenyl diphosphate <=> di-trans,poly-cis-Undecaprenyl diphosphate + 8 Diphosphate (R06447, EC 2.5.1.31). Catalysed by undecaprenyl diphosphate synthase: D1F64_10520.
* di-trans,poly-cis-Undecaprenyl diphosphate => di-trans,poly-cis-Undecaprenyl phosphate. di-trans,poly-cis-Undecaprenyl diphosphate + H2O <=> di-trans,poly-cis-Undecaprenyl phosphate + Orthophosphate (R05627, EC 3.6.1.27). Catalysed by undecaprenyl-diphosphatase: D1F64_02610.

Other genes on the map
* D1F64_00740: monofunctional biosynthetic peptidoglycan transglycosylase [K03814; EC 2.4.99.28]
* D1F64_01290: PBP1A family penicillin-binding protein [K05366; EC 2.4.99.28, 3.4.16.4]
* D1F64_07620: PBP1A family penicillin-binding protein [K05366; EC 2.4.99.28, 3.4.16.4]
* D1F64_16555: penicillin-binding protein 2 [K03587; EC 3.4.16.4]
* D1F64_00175: D-alanyl-D-alanine carboxypeptidase [K07258; EC 3.4.16.4]
* D1F64_12135: D-alanyl-D-alanine carboxypeptidase [K07258; EC 3.4.16.4]
